Glycosylphosphatidylinositol-anchor biosynthesis in Syphacia muris

Class: Glycolipid biosynthesis. Proteins placed by automatic annotation (unreviewed entries).

Member: diphthine methyl ester synthase (EC 2.1.1.314). Genes: A0A0N5AU01
  2-[(3S)-amino-3-carboxypropyl]-L-histidyl-[translation elongation factor 2] + 4 S-adenosyl-L-methionine = diphthine methyl ester-[translation elongation factor 2] + 4 S-adenosyl-L-homocysteine + 3 H(+) [RHEA:42652]
Other members. Genes: A0A0N5A8U0, A0A0N5A9F2, A0A0N5A9X2, A0A0N5AIP2, A0A0N5AIV1, A0A0N5ALE1, A0A0N5AMA1, A0A0N5APP5, A0A0N5AUJ9, A0A0N5AVC9, A0A0N5AXJ1, A0A158R3U3
